Glyoxylate cycle in Devosia epidermidihirudinis

Class: Carbohydrate metabolism. Proteins placed by automatic annotation (unreviewed entries).

Sub-pathway: (S)-malate from isocitrate
Step 2 of 2: malate synthase (EC 2.3.3.9). Genes: glcB (WH87_13030, A0A0F5QBQ4)
  glyoxylate + acetyl-CoA + H2O = (S)-malate + CoA + H(+) [RHEA:18181]
